A KEGG organism pathway
Organism: Hetaerina americana (American ruby spot damselfly) (Eukaryotes > Animals > Insects > other Insecta)
Projected from a reference pathway through KEGG orthologs, so not all of it need apply to this organism.

## Reactions
* Phenylpyruvate <=> L-Phenylalanine. L-Phenylalanine + 2-Oxoglutarate <=> Phenylpyruvate + L-Glutamate (R00694, EC 2.6.1.1, 2.6.1.5). Catalysed by tyrosine aminotransferase: Tat (139694325); aspartate aminotransferase, cytoplasmic: Got1 (139687606); aspartate aminotransferase, mitochondrial: Got2 (139693948).
* 3-(4-Hydroxyphenyl)pyruvate <=> L-Tyrosine. L-Tyrosine + 2-Oxoglutarate <=> 3-(4-Hydroxyphenyl)pyruvate + L-Glutamate (R00734, EC 2.6.1.1, 2.6.1.5). Catalysed by tyrosine aminotransferase: Tat; aspartate aminotransferase, cytoplasmic: Got1; aspartate aminotransferase, mitochondrial: Got2.
* L-Phenylalanine => L-Tyrosine. Tetrahydrobiopterin + L-Phenylalanine + Oxygen <=> Dihydrobiopterin + L-Tyrosine + H2O (R01795, EC 1.14.16.1). Catalysed by phenylalanine-4-hydroxylase: 139686693, 139697443.

This pathway is Phenylalanine, tyrosine and tryptophan biosynthesis - Hetaerina americana (American ruby spot damselfly).
KEGG pathway hamr00400
Class: Metabolism > Amino acid metabolism
